# Solute transport > carrier-mediated transport > IT superfamily > DASS family > dicarboxylate:malate antiporter (DIT)

Organism: Tarenaya hassleriana
Source: MapMan bin assignment (PLAZA 5.0)

Genes assigned to this bin (5):
- THA.LOC104799658
- THA.LOC104799874
- THA.LOC104799878
- THA.LOC104811166
- THA.LOC104818445

Identifier: 24.2.7.1.2
Parent bin: Solute transport > carrier-mediated transport > IT superfamily > DASS family
